acetyl-CoA biosynthesis III (from citrate)

Organism: Camellia sinensis
Source: TeaCyc enzyme list, placed on PMN pathways by enzyme name (computationally predicted pathway/genome database)

Identifier: PWY-5172
Pathway class: Acetyl-CoA Biosynthesis
Part of: superpathway of acetyl-CoA biosynthesis
Evidence in the reference record: computational

Summary (from the reference record of this pathway):
Acetyl-CoA is a central metabolite that plays important roles in many aspects of metabolism. In plants, like in animals, mitochondrial acetyl-CoA feeds into the TCA cycle for the generation of energy and reducing power. In the plastid, acetyl-CoA serves as a substrate for de novo fatty acid biosynthesis. In the plant cell cytosol, acetyl-CoA, its derivative malonyl-CoA to be precise, is a precursor for the synthesis of very long chain fatty acids and many secondary metabolites including flavonoids and terpenoids. The distinct pools of acetyl-CoA are generated via different biosynthetic routes in plants. The mitochondrial and plastid acetyl-CoA pools are derived from pyruvate by pyruvate dehydrogenase complex (see pathway pyruvate decarboxylation to acetyl CoA), whereas, the cytosolic pool is derived from citrate and ATP, catalyzed by ATP-citrate lyase. Besides plants, the pathway for acetyl-CoA biosynthesis from cirate, illustrated here, also occurs in vertebrates. In vertebrates, de novo fatty acid biosynthesis and cholesterol genesis are cytosolic processes. The acetyl-CoA synthesized from citrate in the cytosol feeds into these processes.

Reactions in order:
1. citrate + coenzyme A + ATP => oxaloacetate + acetyl-CoA + phosphate + ADP (EC 2.3.3.8; ATP-CITRATE-PRO-S--LYASE-RXN)
   enzyme: ATP-citrate synthase, encoded by CSS0021024, CSS0000607, CSS0011795, CSS0012911, CSS0033235, CSS0033750, CSS0046244, CSS0047285, CSS0015271

Genes (9): CSS0021024, CSS0000607, CSS0011795, CSS0012911, CSS0033235, CSS0033750, CSS0046244, CSS0047285, CSS0015271
